RNA processing > RNA modification > mRNA methylation > adenosine N6-methylation > adenosine N6-methyltransferase complex > component MTB
Lotus japonicus, MapMan bin assignment (PLAZA 5.0)

Identifier: 16.5.8.1.1.2
Parent bin: RNA processing > RNA modification > mRNA methylation > adenosine N6-methylation > adenosine N6-methyltransferase complex

Genes assigned to this bin (1):
- Lj5g0027810
